LPS lipid A biosynthesis in Trinickia dabaoshanensis

Class: Bacterial outer membrane biogenesis. Proteins placed by automatic annotation (unreviewed entries).

Member: UDP-N-acetylglucosamine diphosphorylase (EC 2.7.7.23); glucosamine-1-phosphate N-acetyltransferase (EC 2.3.1.157). Genes: glmU (C0Z18_11690, A0A2N7VSS3)
  N-acetyl-alpha-D-glucosamine 1-phosphate + UTP + H(+) = UDP-N-acetyl-alpha-D-glucosamine + diphosphate [RHEA:13509]
  alpha-D-glucosamine 1-phosphate + acetyl-CoA = N-acetyl-alpha-D-glucosamine 1-phosphate + CoA + H(+) [RHEA:13725]
Member: UDP-3-O-(3-hydroxymyristoyl)glucosamine N-acyltransferase (EC 2.3.1.191). Genes: lpxD (C0Z18_00705, A0A2N7W2W0)
  a UDP-3-O-[(3R)-3-hydroxyacyl]-alpha-D-glucosamine + a (3R)-hydroxyacyl-[ACP] = a UDP-2-N,3-O-bis[(3R)-3-hydroxyacyl]-alpha-D-glucosamine + holo-[ACP] + H(+) [RHEA:53836]
Member: lipid-A-disaccharide synthase (EC 2.4.1.182). Genes: lpxB (C0Z18_00690, A0A2N7W2V2)
  a lipid X + a UDP-2-N,3-O-bis[(3R)-3-hydroxyacyl]-alpha-D-glucosamine = a lipid A disaccharide + UDP + H(+) [RHEA:67828]
